Organism: Glycine max
Source: SoyCyc table of 20230103 (computationally predicted pathway/genome database)

Reactions in order:
1. gibberellin A12 + a reduced [NADPH-hemoprotein reductase] + dioxygen => gibberellin A53 + an oxidized [NADPH-hemoprotein reductase] + H2O (EC 1.14.14)
   enzyme: gibberellin C13 oxidase, encoded by Glyma.04G224850, Glyma.02G183800, Glyma.07G118132, Glyma.07G118066, Glyma.07G118200, Glyma.06G140000, Glyma.03G106633, Glyma.18G049500
2. gibberellin A53 + 2-oxoglutarate + dioxygen => gibberellin44 (open lactone form) + CO2 + succinate (EC 1.14.11)
   enzyme: (gibberellin-53), 2-oxoglutarate:oxygen oxidoreductase, encoded by Glyma.16G200800, Glyma.04G244200, Glyma.04G211100, Glyma.20G153400, Glyma.02G135900, Glyma.02G136100, Glyma.02G136000, Glyma.02G136200, Glyma.10G241100, Glyma.07G208900, Glyma.07G209100, Glyma.07G081700, Glyma.07G209002, Glyma.09G149200, Glyma.14G157400, Glyma.06G155000, Glyma.06G119102, Glyma.03G019800
3. gibberellin44 (open lactone form) + 2-oxoglutarate + dioxygen => H2O + gibberellin A19 + succinate + CO2 (EC 1.14.11.12)
   enzyme: (gibberellin-44), 2-oxoglutarate:oxygen oxidoreductase, encoded by Glyma.16G200800, Glyma.04G244200, Glyma.04G211100, Glyma.20G153400, Glyma.02G135900, Glyma.02G136100, Glyma.02G136000, Glyma.02G136200, Glyma.10G241100, Glyma.07G208900, Glyma.07G209100, Glyma.07G081700, Glyma.07G209002, Glyma.09G149200, Glyma.14G157400, Glyma.06G155000, Glyma.06G119102, Glyma.03G019800
4. gibberellin A19 + 2-oxoglutarate + dioxygen => H+ + gibberellin A20 + 2 CO2 + succinate (EC 1.14.11)
   enzyme: (gibberellin-19), 2-oxoglutarate:oxygen oxidoreductase, encoded by Glyma.16G200800, Glyma.04G244200, Glyma.04G211100, Glyma.20G153400, Glyma.02G135900, Glyma.02G136100, Glyma.02G136000, Glyma.02G136200, Glyma.10G241100, Glyma.07G208900, Glyma.07G209100, Glyma.07G081700, Glyma.07G209002, Glyma.09G149200, Glyma.14G157400, Glyma.06G155000, Glyma.06G119102, Glyma.03G019800
5. gibberellin A20 + 2-oxoglutarate + dioxygen => gibberellin A1 + succinate + CO2 (EC 1.14.11.15)
   enzyme: GA20 3β-dioxygenase, encoded by Glyma.04G071000, Glyma.17G205300, Glyma.08G201400, Glyma.08G208300, Glyma.01G155400, Glyma.15G012100, Glyma.07G033800, Glyma.11G089300, Glyma.09G259600, Glyma.13G048200, Glyma.13G361700, Glyma.13G048100, Glyma.13G048500, Glyma.14G128400, Glyma.06G072600, Glyma.03G009600
6. gibberellin A19 + 2-oxoglutarate + dioxygen => H+ + gibberellin A17 + succinate + CO2 (EC 1.14.11)
   no enzyme is linked to this step in the database
   follows step 3
7. H+ + gibberellin44 (open lactone form) + 2-oxoglutarate + dioxygen => gibberellin A38 + succinate + CO2 + H2O (EC 1.14.11)
   no enzyme is linked to this step in the database
   follows step 2

Genes (42): Glyma.04G224850, Glyma.02G183800, Glyma.07G118132, Glyma.07G118066, Glyma.07G118200, Glyma.06G140000, Glyma.03G106633, Glyma.18G049500, Glyma.16G200800, Glyma.04G244200, Glyma.04G211100, Glyma.20G153400, Glyma.02G135900, Glyma.02G136100, Glyma.02G136000, Glyma.02G136200, Glyma.10G241100, Glyma.07G208900, Glyma.07G209100, Glyma.07G081700, Glyma.07G209002, Glyma.09G149200, Glyma.14G157400, Glyma.06G155000, Glyma.06G119102, Glyma.03G019800, Glyma.04G071000, Glyma.17G205300, Glyma.08G201400, Glyma.08G208300, Glyma.01G155400, Glyma.15G012100, Glyma.07G033800, Glyma.11G089300, Glyma.09G259600, Glyma.13G048200, Glyma.13G361700, Glyma.13G048100, Glyma.13G048500, Glyma.14G128400, Glyma.06G072600, Glyma.03G009600

Pathway name: gibberellin biosynthesis III (early C-13 hydroxylation)

Identifier: PWY-5035
Pathway class: Gibberellin biosynthesis
Linked pathways: gibberellin A12 -> GA12 biosynthesis
Evidence in the reference record: experimental

Summary (from the reference record of this pathway):
General Information: At the time of this review, 136 fully characterized gibberellins (starting with GA1 [PMID 5638147]) have been identified in more than a hundred vascular plant species, seven bacteria and seven fungi [PMID 11986764]. Of these gibberellins only a few have biological activity. Many of the GAs identified early in the history of the discovery of these hormones are the ones which possess the highest biological activity. These include GA1, GA3, GA4, GA5, GA6 and GA7. GA1 is the most active GA for stem elongation in Zea mays and Pisum sativum, while GA4 is the most active GA in Cucurbitaceae and in Arabidopsis thaliana. GA3 (gibberellic acid), on the other hand, has been identified in more than 40 plants and is the major GA in the fungus Gibberella fujikuroi. GA3 is used commercially to promote seed germination, stem elongation and fruit growth. In Lolium, GA5 and GA6 have been shown to enhance flowering, whilst GA1 and GA4 enhanced stem elongation [PMID 12475622]. Gibberellins are diterpenes which, in higher plants, are synthesized in the plastids from glyceraldehyde-3-phosphate and pyruvate via the isopentenyl diphosphate (IPP). They all have either 19 or 20 carbon units grouped into either four or five ring systems (see C20 skeleton and C19 skeleton, respectively). The fifth ring is a lactone ring. GAs containing a tetracyclic ent-gibberellane structure (C20 skeleton) are called C20-GAs, whereas GAs containing a pentacyclic 20-nor-ent-gibberellane structure (C19 skeleton) are called C19-GAs. C20-GAs do not usually have biological activity but can be metabolized to active C19-GAs (note that not all C19-GAs are bioactive). Gibberellins are believed to be synthesized in young tissues of the shoot and also the developing seed. It is uncertain whether young root tissues also produce gibberellins. There is also some evidence that leaves may be the source of some biosynthesis.Active gibberellins show many physiological effects, each depending on the type of gibberellin present as well as the species of plant. Some of the physiological processes stimulated by gibberellins are: i) stimulation of stem elongation by stimulating cell division and elongation, ii) stimulation of bolting/flowering in response to long days, iii) interruption of seed dormancy in plants requiring stratification or light to induce germination, iv) stimulation of enzyme production (α-amylases) in germinating cereal grains for mobilization of seed reserves, v) induction of maleness in dioecious flowers (sex expression), vi) parthenocarpic (seedless) fruit development, and vii) delay of senescence in leaves and citrus fruits. Certain commercial chemicals which are used to stunt growth do so in part because they block the synthesis of gibberellins. Some of these chemicals are phosphon D, amo-1618, cycocel, ancymidol and paclobutrazol (more inhibitors of GA biosynthesis can be found in ). During active growth, the plant will maintain gibberellin homeostasis by metabolizing most gibberellins by rapid hydroxylation to inactive conjugates. Active gibberellin A3 is degraded much slower which helps to explain the symptoms observed in the disease bakanae caused by the rice pathogen Gibberella fujikuroi. This pathogen produces large amounts of GA3 which it secretes. Inactive conjugates might be stored or translocated via the phloem and xylem before their release (activation) at the proper time and in the proper tissue. This Pathway: GA12, the first true gibberellin is synthesized in plastids (see GA12 biosynthesis). It is then further oxidized in the cytosol to a wide range of gibberellins. Depending on the sequence of hydroxylation at the 3β- and 13-positions, parallel pathways branch from GA12 to the C19-GAs, the number and prevalence of these branch pathways varying from species to species. The presence of the early 13-hydroxylation branch pathway, a pathway originating from GA12 via GA53 and leading to the hydroxylated C19 GA1 has been demonstrated in many species including maize, rice, pea and Arabidopsis thaliana [PMID 10557253, 11117879, 9154988, 7630935]. Enzymes: The reactions of this pathway are catalyzed by 2-oxoglutarate-dependent dioxygenases. The first step of this pathway is performed by a gibberellin 13-hydroxylase which to date has not been identified in any of the plant species studied. This elusive enzyme allows for the conversion of GA12 to GA53. The following enzyme of this pathway, gibberellin 20-oxidase, catalyzes the removal of C-20, thereby forming the C19-skeleton in GA20. This enzyme performs the sequential oxidation of C-20 to the alcohol and aldehyde, followed by the removal of the C atom through formation of the 4, 10-lactone ring. The alcohol intermediate (GA44) must be in its open lactone form (free alcohol) to be catalyzed by the enzyme. It is however extracted from plants in its closed δ-lactone form (GIBBERELLIN-44) which is no longer oxidized by GA20-oxidases. Although it is not certain whether this form occurs naturally in planta or is an artifact of the extraction procedure, it is interesting to note that spinach cell-free extracts contain an enzyme able to catalyze the conversion of the δ-lactone form to its free alcohol form. Additional oxidation reactions leading to the formation of growth-active GAs such as GA1 are performed by gibberellin 3-oxidases which, depending on the species, are varyingly regiospecific.
